Organism: Falsiroseomonas bella. Proteins placed by automatic annotation (unreviewed entries).

Member: glucosamine-1-phosphate N-acetyltransferase (EC 2.3.1.157); UDP-N-acetylglucosamine diphosphorylase (EC 2.7.7.23). Genes: glmU (DFH01_10470, A0A317FI83)
  alpha-D-glucosamine 1-phosphate + acetyl-CoA = N-acetyl-alpha-D-glucosamine 1-phosphate + CoA + H(+) [RHEA:13725]
  N-acetyl-alpha-D-glucosamine 1-phosphate + UTP + H(+) = UDP-N-acetyl-alpha-D-glucosamine + diphosphate [RHEA:13509]
Member: UDP-3-O-(3-hydroxymyristoyl)glucosamine N-acyltransferase (EC 2.3.1.191). Genes: lpxD (DFH01_21365, A0A317F6T5)
  a UDP-3-O-[(3R)-3-hydroxyacyl]-alpha-D-glucosamine + a (3R)-hydroxyacyl-[ACP] = a UDP-2-N,3-O-bis[(3R)-3-hydroxyacyl]-alpha-D-glucosamine + holo-[ACP] + H(+) [RHEA:53836]

Pathway: LPS lipid A biosynthesis (bacterial outer membrane biogenesis) in Falsiroseomonas bella.
